One subsystem of AGORA2 Clostridium celatum DSM 1785, a genome-scale metabolic model of Clostridium celatum DSM 1785, version 2.01: 9 reactions and 10 genes.

reaction | equation | compartment | EC | gene rule | PMID
4-hydroxy-tetrahydrodipicolinate synthase | L-Aspartate 4-semialdehyde + Pyruvate <-> 4-hydroxy-tetrahydrodipicolinate + H2O + H+ | cytosol | - | 545697.3.2341.peg or 545697.3.2702.peg | -
4-hydroxy-tetrahydrodipicolinate reductase | 4-hydroxy-tetrahydrodipicolinate + H+ + NADH <-> H2O + NAD+ + 2,3,4,5-Tetrahydrodipicolinate | cytosol | - | 545697.3.2701.peg | -
L,L-diaminopimelate aminotransferase (irreversible) | L-glutamate + H2O + H+ + 2,3,4,5-Tetrahydrodipicolinate -> LL-2,6-Diaminoheptanedioate + 2-Oxoglutarate | cytosol | - | 545697.3.2693.peg | -
diaminopimelate epimerase | LL-2,6-Diaminoheptanedioate <-> meso-2,6-Diaminoheptanedioate | cytosol | 5.1.1.7 | 545697.3.2497.peg | -
Acetyl-L,L-diaminopimelate aminotransferase | 2-Oxoglutarate + N6-Acetyl-LL-2,6-diaminoheptanedioate <-> N Acetyl L 2 amino 6 oxopimelate + L-glutamate | cytosol | 2.6.1.- | 545697.3.2092.peg | -
homocitrate synthase | Acetyl-CoA + 2-Oxoglutarate + H2O -> CoA + H+ + Homocitrate | cytosol | 2.3.3.14 | g.32222.CDS.1103 | -
Lysine biosynthesis AAA pathway 2/AcetylCoA to Lysine | N2-Acetyl-L-aminoadipyl-delta-phosphate + NADPH -> N2-Acetyl-L-aminoadipate semialdehyde + NADP+ + phosphate | cytosol | - | g.32222.CDS.2113 | -
N-acetyl-L,L-diaminopimelate deacetylase irreversible | H2O + N6-Acetyl-LL-2,6-diaminoheptanedioate -> LL-2,6-Diaminoheptanedioate + Acetate | cytosol | - | 545697.3.1554_17.peg | -
lysine decarboxylase | H+ + L-lysine -> 1,5-Diaminopentane + CO2 | cytosol | 4.1.1.18 | g.32222.CDS.3011 | -

Genes: 545697.3.2693.peg, 545697.3.2701.peg, 545697.3.2341.peg, 545697.3.2702.peg, g.32222.CDS.2113, 545697.3.2092.peg, 545697.3.1554_17.peg, 545697.3.2497.peg, g.32222.CDS.1103, g.32222.CDS.3011

Subsystem: Lysine metabolism